One subsystem of EMBL GEMs Porphyromonas cangingivalis JCM 15983, a genome-scale metabolic model of Porphyromonas cangingivalis JCM 15983: 5 reactions and 3 genes.
The model file names no subsystems; reactions are grouped by the subsystem or pathway that their identifiers have in BiGG, VMH, KEGG or MetaCyc, so a group may be only a fragment of its pathway.

- L-Histidine → Ammonium + Urocanate in the cytosol. Histidase r (EC 4.3.1.3), encoded by WP_025838511.1.
- H2O + Urocanate → 4-Imidazolone-5-propanoate in the cytosol. Urocanase (EC 4.2.1.49), no gene assigned.
- H2O + 4-Imidazolone-5-propanoate → H+ + N-Formimidoyl-L-glutamate in the cytosol. Imidazolonepropionase (EC 3.5.2.7), encoded by WP_025838513.1.
- H2O + N-Formyl-L-glutamate → Formate + L-Glutamate + 2 H+ in the cytosol. N-Formyl-L-glutamate amidohydrolase (EC 3.5.1.68), no gene assigned.
- ATP + Alpha-D-Ribose 5-phosphate ⇌ AMP + H+ + 5-Phospho-alpha-D-ribose 1-diphosphate in the cytosol. Phosphoribosylpyrophosphate synthetase (EC 2.7.6.1), encoded by WP_025838904.1.

Genes: WP_025838511.1, WP_025838513.1, WP_025838904.1

Subsystem: Histidine metabolism